superpathay of heme b biosynthesis from glutamate

Organism: Dioscorea rotundata
Source: DrotundataCyc enzyme list, placed on PMN pathways by enzyme name (computationally predicted pathway/genome database)

Steps:
[tetrapyrrole biosynthesis I (from glutamate)]
1. a tRNAglu + L-glutamate + ATP => an L-glutamyl-[tRNAGlu] + diphosphate + AMP (EC 6.1.1.17; GLURS-RXN)
   no enzyme is linked to this step in the database
2. an L-glutamyl-[tRNAGlu] + NADPH + H+ => (S)-4-amino-5-oxopentanoate + NADP+ + a tRNAglu (EC 1.2.1.70; GLUTRNAREDUCT-RXN)
   enzyme: glutamyl-tRNA reductase, encoded by DRNTG_33593, DRNTG_33594, DRNTG_22419, DRNTG_22420
3. (S)-4-amino-5-oxopentanoate => 5-aminolevulinate (EC 5.4.3.8; GSAAMINOTRANS-RXN)
   enzyme: glutamate-1-semialdehyde aminotransferase, encoded by DRNTG_18646
4. 2 5-aminolevulinate => H+ + 2 H2O + porphobilinogen (EC 4.2.1.24; PORPHOBILSYNTH-RXN)
   enzyme: porphobilinogen synthase, encoded by DRNTG_06797
5. 4 porphobilinogen + H2O => preuroporphyrinogen + 4 ammonium (EC 2.5.1.61; OHMETHYLBILANESYN-RXN)
   enzyme: hydroxymethylbilane synthase, encoded by DRNTG_06066
6. preuroporphyrinogen => uroporphyrinogen-III + H2O (EC 4.2.1.75; UROGENIIISYN-RXN)
   enzyme: uroporphyrinogen-III synthase, encoded by DRNTG_14538
[heme b biosynthesis I (aerobic)]
7. uroporphyrinogen-III + 4 H+ => coproporphyrinogen III + 4 CO2 (EC 4.1.1.37; UROGENDECARBOX-RXN)
   enzyme: uroporphyrinogen decarboxylase, encoded by DRNTG_09786, DRNTG_10876, DRNTG_17519
8. coproporphyrinogen III + dioxygen + 2 H+ => protoporphyrinogen IX + 2 CO2 + 2 H2O (EC 1.3.3.3; RXN0-1461)
   enzyme: coproporphyrinogen III oxidase, encoded by DRNTG_19910, DRNTG_19911
9. protoporphyrinogen IX + 3 dioxygen => protoporphyrin IX + 3 hydrogen peroxide (EC 1.3.3.4; PROTOPORGENOXI-RXN)
   enzyme: protoporphyrinogen oxidase, encoded by DRNTG_13889, DRNTG_26222
10. protoporphyrin IX + Fe2+ => protoheme + 2 H+ (EC 4.98.1.1; PROTOHEMEFERROCHELAT-RXN; location: periplasm (sensu Gram-negative Bacteria), cytosol)
   enzyme: ferrochelatase, encoded by DRNTG_15696, DRNTG_18021, DRNTG_21634

Genes (18): DRNTG_33593, DRNTG_33594, DRNTG_22419, DRNTG_22420, DRNTG_18646, DRNTG_06797, DRNTG_06066, DRNTG_14538, DRNTG_09786, DRNTG_10876, DRNTG_17519, DRNTG_19910, DRNTG_19911, DRNTG_13889, DRNTG_26222, DRNTG_15696, DRNTG_18021, DRNTG_21634

Identifier: PWY-5918
Pathway class: Heme b Biosynthesis
Sub-pathways: heme b biosynthesis I (aerobic); tetrapyrrole biosynthesis I (from glutamate)
Linked pathways: L-glutamate -> L-glutamate Biosynthesis
Evidence in the reference record: computational

Summary (from the reference record of this pathway):
Heme (protoheme, heme b) is an iron-containing prosthetic group found in many essential proteins including cytochromes and heme-containing globins. In addition to its role in oxidative metabolism, heme also functions as a regulatory molecule in transcription, translation, protein targeting, protein stability, and cellular differentiation. Heme is a porphyrin member of the cyclic tetrapyrroles. Even though it is biosynthesized as protoheme, different derivatives of protoheme can be formed that differ in modifications to the porphyrin ring, including how it is bound to the protein, such as heme o, heme a, heme c, and heme d. The protoheme biosynthetic pathway shown here is found in some bacteria (including Escherichia coli), archaea, and plants. In these organisms the tetrapyrrole biosynthesis pathway starts with glutamate (see above and tetrapyrrole biosynthesis I (from glutamate)). In many other organisms, including animals, fungi, apicomplexan protozoa (such as the malaria parasite Plasmodium falciparum [PMID 15144063]), and members of the α-proteobacteria, the tetrapyrrole biosynthesis pathway starts with glycine and succinyl-CoA. Both the glycine and glutamate pathways are present in the chloroplast-containing Euglena gracilis (reviewed in [PMID 13680202, 15576047, 12051904, 16093570]).
